Organism: Helianthus annuus
Source: MapMan bin assignment (PLAZA 5.0)

Genes assigned to this bin (2):
- HanXRQChr03g0084681
- HanXRQChr13g0412771

MapMan bin: Vesicle trafficking > post-Golgi trafficking > clathrin coated vesicle (CCV) machinery > AP-4 vacuole cargo adaptor complex > large subunit epsilon (AP4E)
Identifier: 22.3.1.5.1
Parent bin: Vesicle trafficking > post-Golgi trafficking > clathrin coated vesicle (CCV) machinery > AP-4 vacuole cargo adaptor complex
